Organism: Alkalicoccobacillus porphyridii. Proteins placed by automatic annotation (unreviewed entries).

Sub-pathway: (S)-malate from fumarate
Step 1 of 1: fumarate hydratase (EC 4.2.1.2). Genes: fumC (FN960_10065, A0A553ZZ21)
  (S)-malate = fumarate + H2O [RHEA:12460]

Sub-pathway: oxaloacetate from (S)-malate (quinone route)
Step 1 of 1: malate dehydrogenase (quinone) (EC 1.1.5.4). Genes: FN960_21565 (A0A553ZSJ5), mqo (FN960_06620, A0A554A134)
  (S)-malate + a quinone = a quinol + oxaloacetate [RHEA:46012]

Sub-pathway: isocitrate from oxaloacetate
Step 1 of 2: citrate synthase (unknown stereospecificity) (EC 2.3.3.16); citrate (Si)-synthase (EC 2.3.3.1). Genes: mmgD (FN960_09160, A0A553ZYL0), FN960_06395 (A0A554A1J2), citZ (FN960_00310, A0A554A2Z1)
  oxaloacetate + acetyl-CoA + H2O = citrate + CoA + H(+) [RHEA:16845]
Step 2 of 2: aconitate hydratase (EC 4.2.1.3). Genes: acnA (FN960_17960, A0A553ZUJ9)
  citrate = D-threo-isocitrate [RHEA:10336]

Sub-pathway: succinate from succinyl-CoA (ligase route)
Step 1 of 1: succinate--CoA ligase (ADP-forming) (EC 6.2.1.5); succinate--CoA ligase (GDP-forming) (EC 6.2.1.4). Genes: sucD (FN960_11360, A0A553ZY70), sucC (FN960_11355, A0A553ZYE2)
  succinate + ATP + CoA = succinyl-CoA + ADP + phosphate [RHEA:17661]
  GTP + succinate + CoA = succinyl-CoA + GDP + phosphate [RHEA:22120]

Pathway: tricarboxylic acid cycle (carbohydrate metabolism) in Alkalicoccobacillus porphyridii.
